A KEGG organism pathway
Organism: Oceanobacillus iheyensis (Prokaryotes > Bacteria > Bacilli > Oceanobacillus)
Derived from the reference map by orthology, which does not show that the pathway is active here.

Reaction sequence 1:
Step 1: 5-(2-Hydroxyethyl)-4-methylthiazole => 4-Methyl-5-(2-phosphooxyethyl)thiazole. ATP + 5-(2-Hydroxyethyl)-4-methylthiazole <=> ADP + 4-Methyl-5-(2-phosphooxyethyl)thiazole (R04448, EC 2.7.1.50). Catalysed by hydroxyethylthiazole kinase: OB0473, OB0643.
Step 2: New starting compound: 4-Amino-5-hydroxymethyl-2-methylpyrimidine => 4-Amino-2-methyl-5-(phosphooxymethyl)pyrimidine. ATP + 4-Amino-5-hydroxymethyl-2-methylpyrimidine <=> ADP + 4-Amino-2-methyl-5-(phosphooxymethyl)pyrimidine (R03471, EC 2.7.1.49). Catalysed by hydroxymethylpyrimidine/phosphomethylpyrimidine kinase: OB0474.
Step 3: 4-Amino-2-methyl-5-(phosphooxymethyl)pyrimidine => 4-Amino-5-hydroxymethyl-2-methylpyrimidine diphosphate. ATP + 4-Amino-2-methyl-5-(phosphooxymethyl)pyrimidine <=> ADP + 4-Amino-5-hydroxymethyl-2-methylpyrimidine diphosphate (R04509, EC 2.7.4.7). Catalysed by hydroxymethylpyrimidine/phosphomethylpyrimidine kinase: OB0474.
Step 4: 4-Amino-5-hydroxymethyl-2-methylpyrimidine diphosphate + 4-Methyl-5-(2-phosphooxyethyl)thiazole => Thiamin monophosphate. 4-Amino-5-hydroxymethyl-2-methylpyrimidine diphosphate + 4-Methyl-5-(2-phosphooxyethyl)thiazole <=> Diphosphate + Thiamin monophosphate (R03223, EC 2.5.1.3). Catalysed by thiamine-phosphate pyrophosphorylase: OB0472.

Reaction sequence 2 (genes listed for only part of it):
Step 1: Glycine + NAD+ => ADP-5-ethyl-4-methylthiazole-2-carboxylate. Reaction R12026. No gene is listed for this step.
Step 2: ADP-5-ethyl-4-methylthiazole-2-carboxylate => 2-(2-Carboxy-4-methylthiazol-5-yl)ethyl phosphate. Reaction R10711. No gene is listed for this step.
Step 3: New starting compound: Aminoimidazole ribotide => 4-Amino-2-methyl-5-(phosphooxymethyl)pyrimidine. Reaction R03472. No gene is listed for this step.
Step 4: 4-Amino-2-methyl-5-(phosphooxymethyl)pyrimidine => 4-Amino-5-hydroxymethyl-2-methylpyrimidine diphosphate. Reaction R04509 (OB0474), as in step 3 of reaction sequence 1.
Step 5: 4-Amino-5-hydroxymethyl-2-methylpyrimidine diphosphate + 2-(2-Carboxy-4-methylthiazol-5-yl)ethyl phosphate => Thiamin monophosphate. 4-Amino-5-hydroxymethyl-2-methylpyrimidine diphosphate + 2-(2-Carboxy-4-methylthiazol-5-yl)ethyl phosphate <=> Thiamin monophosphate + Diphosphate + CO2 (R10712, EC 2.5.1.3). Catalysed by thiamine-phosphate pyrophosphorylase: OB0472.
Step 6: Thiamin monophosphate => Thiamin diphosphate. ATP + Thiamin monophosphate <=> ADP + Thiamin diphosphate (R00617, EC 2.7.4.16). Catalysed by thiamine-monophosphate kinase: OB0644.

Further reactions:
  Adenylyl-[sulfur-carrier protein] => Thiocarboxy-[sulfur-carrier protein]. [Enzyme]-S-sulfanylcysteine + Adenylyl-[sulfur-carrier protein] + Reduced acceptor <=> AMP + Thiocarboxy-[sulfur-carrier protein] + [Enzyme]-cysteine + Acceptor (R07461, EC 2.8.1.4). Catalysed by tRNA uracil 4-sulfurtransferase: OB2198.
  Thiamin monophosphate => Thiamine. Thiamin monophosphate + H2O <=> Thiamine + Orthophosphate (R02135, EC 3.1.3.1, 3.1.3.100). Catalysed by alkaline phosphatase: OB1029; ribosome biogenesis GTPase / thiamine phosphate phosphatase: OB1510, OB0344.
  Thiamine => Thiamin diphosphate. ATP + Thiamine <=> AMP + Thiamin diphosphate (R00619, EC 2.7.6.2). Catalysed by thiamine pyrophosphokinase: OB1512.
  Thiamin diphosphate => Thiamin monophosphate. Thiamin diphosphate + H2O <=> Thiamin monophosphate + Orthophosphate (R00615, EC 3.6.1.-). Catalysed by ribosome biogenesis GTPase / thiamine phosphate phosphatase: OB1510, OB0344.
  Thiamin diphosphate => Thiamin triphosphate. Thiamin diphosphate + ADP <=> Thiamin triphosphate + AMP (R11319, EC 2.7.4.3). Catalysed by adenylate kinase: adk (OB0140).
  Thiamine => 4-Amino-5-hydroxymethyl-2-methylpyrimidine + 5-(2-Hydroxyethyl)-4-methylthiazole. Thiamine + H2O <=> 4-Amino-5-hydroxymethyl-2-methylpyrimidine + 5-(2-Hydroxyethyl)-4-methylthiazole + H+ (R02133, EC 3.5.99.2). Catalysed by thiaminase (transcriptional activator TenA): OB0641, OB0475.
  4-Amino-5-aminomethyl-2-methylpyrimidine => 4-Amino-5-hydroxymethyl-2-methylpyrimidine. 4-Amino-5-aminomethyl-2-methylpyrimidine + H2O <=> 4-Amino-5-hydroxymethyl-2-methylpyrimidine + Ammonia (R09993, EC 3.5.99.2). Catalysed by thiaminase (transcriptional activator TenA): OB0641, OB0475.
  [Enzyme]-cysteine + L-Cysteine => [Enzyme]-S-sulfanylcysteine. [Enzyme]-cysteine + L-Cysteine <=> [Enzyme]-S-sulfanylcysteine + L-Alanine (R07460, EC 2.8.1.7). Catalysed by cysteine desulfurase: OB2199, OB2015.

Name of this pathway: Thiamine metabolism - Oceanobacillus iheyensis
KEGG pathway oih00730
Class: Metabolism > Metabolism of cofactors and vitamins

Modules complete in this genome:
  Thiamine salvage pathway, HMP/HET => TMP (M00899)
